Metabolism of steroids

Organism: Plasmodium falciparum
Source: Reactome R-PFA-8957322; GO: steroid metabolic process (GO:0008202)

Inferred computationally, by protein orthology, from the curated human pathway; names of forms and residue numbers follow that pathway's proteins.

Parent pathway: Metabolism of lipids
Contains the pathways:
- Bile acid and bile salt metabolism
- Cholesterol biosynthesis
- Metabolism of steroid hormones

PMID: 15951480, 18974038, 15583024, 12543708, 1390320

Genes (sub-pathways included) (9): ABCB6, PF3D7_0422000, PF3D7_0523000, PF3D7_1011300, PF3D7_1128400, PF3D7_1131800, PF3D7_1145500, PF3D7_1447900, PF3D7_1455900